Organism: Homo sapiens
Category: Drug Action

Summary
Meloxicam is a nonsteroidal anti-inflammatory (NSAID) used to treat backache and ankylosing spondylitis. Meloxicam possesses anti-inflammatory, analgesic, and antipyretic activity. It targets the prostaglandin G/H synthase-1 (COX-1) and prostaglandin G/H synthase-2 (COX-2) in the cyclooxygenase pathway. The cyclooxygenase pathway begins in the cytosol with phospholipids being converted into arachidonic acid by the action of phospholipase A2. The rest of the pathway occurs on the endoplasmic reticulum membrane, where prostaglandin G/H synthase 1 & 2 convert arachidonic acid into prostaglandin H2. Prostaglandin H2 can either be converted into thromboxane A2 via thromboxane A synthase, prostacyclin/prostaglandin I2 via prostacyclin synthase, or prostaglandin E2 via prostaglandin E synthase. COX-2 is an inducible enzyme, and during inflammation, it is responsible for prostaglandin synthesis. It leads to the formation of prostaglandin E2 which is responsible for contributing to the inflammatory response by activating immune cells and for increasing pain sensation by acting on pain fibers. Meloxicam inhibits the action of COX-1 and COX-2 on the endoplasmic reticulum membrane. This reduces the formation of prostaglandin H2 and therefore, prostaglandin E2 (PGE2). The low concentration of prostaglandin E2 attenuates the effect it has on stimulating immune cells and pain fibers, consequently reducing inflammation and pain. Fever is triggered by inflammatory and infectious diseases. Cytokines are produced in the central nervous system (CNS) during an inflammatory response. These cytokines induce COX-2 production that increases the synthesis of prostaglandin, specifically prostaglandin E2 which adjusts hypothalamic temperature control by increasing heat production. Because meloxicam decreases PGE2 in the CNS, it has an antipyretic effect. Antipyretic effects result in increased peripheral blood flow, vasodilation, and subsequent heat dissipation. This drug is administered as an oral tablet or as an intravenous injection.

Proteins
Prostaglandin G/H synthase 1 (PTGS1, P23219); Prostaglandin G/H synthase 2 (PTGS2, P35354); Multidrug resistance-associated protein 4 (ABCC4, O15439); Prostaglandin E synthase (PTGES, O14684); Prostacyclin synthase (PTGIS, Q16647); Thromboxane-A synthase (TBXAS1, P24557); Thromboxane-A synthase (TBXAS1, Q9HD82); Cytosolic phospholipase A2 (PLA2G4A, P47712)

Compounds and other labels in the diagram
Acceptor; Arachidonic acid; Calcium; Glutathione; Inhibition; Meloxicam; Oxygen; Prostaglandin E2; Prostaglandin G2; Prostaglandin H2; Prostaglandin I2; Prostaglandins; Reduced acceptor; Thromboxane A2; Water

Reactions among these elements
1. Arachidonic acid + 2 Oxygen => Prostaglandin G2; catalysed by Prostaglandin G/H synthase 1 (PTGS1), Prostaglandin G/H synthase 2 (PTGS2)
2. Prostaglandin G2 => Prostaglandin H2 + Water; catalysed by Prostaglandin G/H synthase 1 (PTGS1), Prostaglandin G/H synthase 2 (PTGS2)
3. Prostaglandin H2 => Thromboxane A2; catalysed by Thromboxane-A synthase  (TBXAS1)
4. Prostaglandin H2 => Prostaglandin I2; catalysed by Prostacyclin synthase (PTGIS)
5. Prostaglandin H2 => Prostaglandin E2; catalysed by Prostaglandin E synthase (PTGES)
6. Arachidonic acid => Prostaglandin G2; catalysed by Prostaglandin G/H synthase 1 (PTGS1), Prostaglandin G/H synthase 2 (PTGS2)
7. Arachidonic acid => Prostaglandin H2; catalysed by Prostaglandin G/H synthase 1 (PTGS1), Prostaglandin G/H synthase 2 (PTGS2)

References
PMID 29126136, PMID 30774225, PMID 8630630, PMID 21508345

Pathway: Meloxicam NSAID Action Pathway (PW126092)